One subsystem of EMBL GEMs Acetobacter persici TMW2 1084, a genome-scale metabolic model of Acetobacter persici TMW2 1084: 12 reactions and 13 genes.
The model file names no subsystems; reactions are grouped by the subsystem or pathway that their identifiers have in BiGG, VMH, KEGG or MetaCyc, so a group may be only a fragment of its pathway.

- D-Fructose 1,6-bisphosphate ⇌ Dihydroxyacetone phosphate + Glyceraldehyde 3-phosphate in the cytosol. Fructose-bisphosphate aldolase (EC 4.1.2.13), encoded by WP_077930531.1.
- Dihydroxyacetone phosphate ⇌ Glyceraldehyde 3-phosphate in the cytosol. Triose-phosphate isomerase (EC 5.3.1.1), encoded by WP_077929931.1 or WP_077930784.1.
- Glyceraldehyde 3-phosphate + NAD+ + Phosphate ⇌ 3-Phospho-D-glyceroyl phosphate + H+ + NADH in the cytosol. Glyceraldehyde-3-phosphate dehydrogenase (EC 1.2.1.59), encoded by gap [WP_025828332_1].
- 3-Phospho-D-glycerate + ATP ⇌ 3-Phospho-D-glyceroyl phosphate + ADP in the cytosol. Phosphoglycerate kinase (EC 2.7.2.3), encoded by WP_077930784.1.
- D-Fructose 1,6-bisphosphate + H2O → D-Fructose 6-phosphate + Phosphate in the cytosol. Fructose-bisphosphatase (EC 3.1.3.11), encoded by glpX [WP_025827517_1].
- ATP + D-Glucose → ADP + D-Glucose 6-phosphate + H+ in the cytosol. Hexokinase (D-glucose:ATP) (EC 2.7.1.2), encoded by WP_077930464.1.
- D-Glycerate 2-phosphate ⇌ 3-Phospho-D-glycerate in the cytosol. Phosphoglycerate mutase (EC 5.4.2.12), encoded by WP_077930099.1 or WP_077930438.1 or JK199_RS13945 [WP_077931501_1].
- ADP + H+ + Phosphoenolpyruvate → ATP + Pyruvate in the cytosol. Pyruvate kinase (EC 2.7.1.40), encoded by WP_025829510.1 or fabF [WP_035373290_1].
- CoA + Pyruvate + 2 Oxidized ferredoxin → Acetyl-CoA + CO2 + H+ + 2 Reduced ferredoxin in the cytosol. Pyruvate-ferredoxin oxidoreductase (EC 1.2.7.1, 1.2.7.11), encoded by WP_077929697.1.
- Glycogen + Phosphate → D-Glucose 1-phosphate in the cytosol. Glycogen phosphorylase, no gene assigned.
- ATP + D-Glucose 1-phosphate + H+ → ADPglucose + Diphosphate in the cytosol. Glucose-1-phosphate adenylyltransferase (EC 2.7.7.27), encoded by galU [WP_077930004_1].
- ADPglucose → ADP + Glycogen + H+ in the cytosol. Glycogen synthase (ADPGlc) (EC 2.4.1.21), no gene assigned.

Subsystem: Glycolysis / Gluconeogenesis